Organism: Corynebacterium testudinoris. Proteins placed by automatic annotation (unreviewed entries).

Sub-pathway: IMP from 5-formamido-1-(5-phospho-D-ribosyl)imidazole-4-carboxamide
Step 1 of 1: IMP cyclohydrolase (EC 3.5.4.10); phosphoribosylaminoimidazolecarboxamide formyltransferase (EC 2.1.2.3). Genes: purH (CTEST_03705, A0A0G3H632)
  IMP + H2O = 5-formamido-1-(5-phospho-D-ribosyl)imidazole-4-carboxamide [RHEA:18445]
  (6R)-10-formyltetrahydrofolate + 5-amino-1-(5-phospho-beta-D-ribosyl)imidazole-4-carboxamide = 5-formamido-1-(5-phospho-D-ribosyl)imidazole-4-carboxamide + (6S)-5,6,7,8-tetrahydrofolate [RHEA:22192]

Sub-pathway: N(1)-(5-phospho-D-ribosyl)glycinamide from 5-phospho-alpha-D-ribose 1-diphosphate
Step 1 of 2: amidophosphoribosyltransferase (EC 2.4.2.14). Genes: purF (CTEST_11215, A0A0G3H8E9)
  5-phospho-beta-D-ribosylamine + L-glutamate + diphosphate = 5-phospho-alpha-D-ribose 1-diphosphate + L-glutamine + H2O [RHEA:14905]
Step 2 of 2: phosphoribosylamine--glycine ligase (EC 6.3.4.13). Genes: purD (CTEST_11305, A0A0G3H8K0)
  5-phospho-beta-D-ribosylamine + glycine + ATP = N(1)-(5-phospho-beta-D-ribosyl)glycinamide + ADP + phosphate + H(+) [RHEA:17453]

Sub-pathway: N(2)-formyl-N(1)-(5-phospho-D-ribosyl)glycinamide from N(1)-(5-phospho-D-ribosyl)glycinamide (10-formyl THF route)
Step 1 of 1: phosphoribosylglycinamide formyltransferase 1 (EC 2.1.2.2). Genes: purN (CTEST_03700, A0A0G3H476)
  N(1)-(5-phospho-beta-D-ribosyl)glycinamide + (6R)-10-formyltetrahydrofolate = N(2)-formyl-N(1)-(5-phospho-beta-D-ribosyl)glycinamide + (6S)-5,6,7,8-tetrahydrofolate + H(+) [RHEA:15053]

Sub-pathway: 5-amino-1-(5-phospho-D-ribosyl)imidazole from N(2)-formyl-N(1)-(5-phospho-D-ribosyl)glycinamide
Step 1 of 2: phosphoribosylformylglycinamidine synthase (EC 6.3.5.3). Genes: purS (CTEST_11265, A0A0G3H8F7), purL (CTEST_11255, A0A0G3H8J0)
  N(2)-formyl-N(1)-(5-phospho-beta-D-ribosyl)glycinamide + L-glutamine + ATP + H2O = 2-formamido-N(1)-(5-O-phospho-beta-D-ribosyl)acetamidine + L-glutamate + ADP + phosphate + H(+) [RHEA:17129]
Step 1 of 2: phosphoribosylformylglycinamidine synthase (EC 6.3.5.3); glutaminase (EC 3.5.1.2). Genes: purQ (CTEST_11260, A0A0G3HA98)
  N(2)-formyl-N(1)-(5-phospho-beta-D-ribosyl)glycinamide + L-glutamine + ATP + H2O = 2-formamido-N(1)-(5-O-phospho-beta-D-ribosyl)acetamidine + L-glutamate + ADP + phosphate + H(+) [RHEA:17129]
  L-glutamine + H2O = L-glutamate + NH4(+) [RHEA:15889]
Step 2 of 2: phosphoribosylformylglycinamidine cyclo-ligase (EC 6.3.3.1). Genes: purM (CTEST_11210, A0A0G3HA88)
  2-formamido-N(1)-(5-O-phospho-beta-D-ribosyl)acetamidine + ATP = 5-amino-1-(5-phospho-beta-D-ribosyl)imidazole + ADP + phosphate + H(+) [RHEA:23032]

Sub-pathway: 5-amino-1-(5-phospho-D-ribosyl)imidazole-4-carboxylate from 5-amino-1-(5-phospho-D-ribosyl)imidazole (N5-CAIR route)
Step 1 of 2: 5-(carboxyamino)imidazole ribonucleotide synthase (EC 6.3.4.18). Genes: purK (CTEST_02865, A0A0G3H866)
  5-amino-1-(5-phospho-beta-D-ribosyl)imidazole + hydrogencarbonate + ATP = 5-carboxyamino-1-(5-phospho-D-ribosyl)imidazole + ADP + phosphate + 2 H(+) [RHEA:19317]
Step 2 of 2: 5-(carboxyamino)imidazole ribonucleotide mutase (EC 5.4.99.18). Genes: purE (CTEST_02870, A0A0G3H3Q2)
  5-carboxyamino-1-(5-phospho-D-ribosyl)imidazole + H(+) = 5-amino-1-(5-phospho-D-ribosyl)imidazole-4-carboxylate [RHEA:13193]

Sub-pathway: 5-amino-1-(5-phospho-D-ribosyl)imidazole-4-carboxamide from 5-amino-1-(5-phospho-D-ribosyl)imidazole-4-carboxylate
Step 1 of 2: phosphoribosylaminoimidazolesuccinocarboxamide synthase (EC 6.3.2.6). Genes: purC (CTEST_11290, A0A0G3H8G1)
  5-amino-1-(5-phospho-D-ribosyl)imidazole-4-carboxylate + L-aspartate + ATP = (2S)-2-[5-amino-1-(5-phospho-beta-D-ribosyl)imidazole-4-carboxamido]succinate + ADP + phosphate + 2 H(+) [RHEA:22628]
Step 2 of 2: adenylosuccinate lyase (EC 4.3.2.2). Genes: CTEST_11295 (A0A0G3HEW7)
  (2S)-2-[5-amino-1-(5-phospho-beta-D-ribosyl)imidazole-4-carboxamido]succinate = 5-amino-1-(5-phospho-beta-D-ribosyl)imidazole-4-carboxamide + fumarate [RHEA:23920]
  N(6)-(1,2-dicarboxyethyl)-AMP = fumarate + AMP [RHEA:16853]

Sub-pathway: formate from 10-formyl-5,6,7,8-tetrahydrofolate
Step 1 of 1: formyltetrahydrofolate deformylase (EC 3.5.1.10). Genes: purU (CTEST_10720, A0A0G3HEG0)
  (6R)-10-formyltetrahydrofolate + H2O = (6S)-5,6,7,8-tetrahydrofolate + formate + H(+) [RHEA:19833]

Pathway: IMP biosynthesis via de novo pathway (purine metabolism) in Corynebacterium testudinoris.
